MapMan bin: Photosynthesis > photophosphorylation > chlororespiration > NADH dehydrogenase-like (NDH) complex
Species: Ostreococcus lucimarinus
Database: MapMan bin assignment (Mercator4 X4, Ensembl Plants 39)
Identifier: 1.1.8.1
Parent bin: Photosynthesis > photophosphorylation > chlororespiration
Child terms with annotated genes: Photosynthesis > photophosphorylation > chlororespiration > NADH dehydrogenase-like (NDH) complex > assembly and stabilization (2)

Photosynthesis > photophosphorylation > chlororespiration > NADH dehydrogenase-like (NDH) complex > assembly and stabilization (2):
CPN60A, CPN60B
